Glutathione metabolism in Glarea lozoyensis ATCC 20868

Class: Sulfur metabolism. Proteins placed by automatic annotation (unreviewed entries).

Member: gamma-glutamyltransferase (EC 2.3.2.2); glutathione gamma-glutamate hydrolase (EC 3.4.19.13). Genes: GLAREA_03717 (S3CYT9)
  an N-terminal (5-L-glutamyl)-[peptide] + an alpha-amino acid = 5-L-glutamyl amino acid + an N-terminal L-alpha-aminoacyl-[peptide] [RHEA:23904]
  an S-substituted glutathione + H2O = an S-substituted L-cysteinylglycine + L-glutamate [RHEA:59468]
  glutathione + H2O = L-cysteinylglycine + L-glutamate [RHEA:28807]
